A KEGG organism pathway
Organism: Tepidimonas taiwanensis (Prokaryotes > Bacteria > Betaproteobacteria > Tepidimonas)
Projected from a reference pathway through KEGG orthologs, so not all of it need apply to this organism.

Reaction sequence 1
1. alpha-D-Glucose => alpha-D-Glucose 6-phosphate. ATP + alpha-D-Glucose <=> ADP + alpha-D-Glucose 6-phosphate (R01786, EC 2.7.1.2). Catalysed by glucokinase: glk (LCC91_12810).
2. alpha-D-Glucose 6-phosphate <=> D-Fructose 6-phosphate (R13199, EC 5.3.1.9). Catalysed by glucose-6-phosphate isomerase: pgi (LCC91_12820).
3. D-Fructose 6-phosphate => D-Fructose 1,6-bisphosphate. ATP + D-Fructose 6-phosphate <=> ADP + D-Fructose 1,6-bisphosphate (R00756, EC 2.7.1.11). Catalysed by ATP-dependent phosphofructokinase / diphosphate-dependent phosphofructokinase: LCC91_11635.
4. D-Fructose 1,6-bisphosphate <=> Glycerone phosphate + D-Glyceraldehyde 3-phosphate (R01068, EC 4.1.2.13). Catalysed by fructose-bisphosphate aldolase, class II: fba (LCC91_02640), fba (LCC91_12070).
5. Glycerone phosphate <=> D-Glyceraldehyde 3-phosphate. D-Glyceraldehyde 3-phosphate <=> Glycerone phosphate (R01015, EC 5.3.1.1). Catalysed by triosephosphate isomerase (TIM): tpiA (LCC91_06525).
6. D-Glyceraldehyde 3-phosphate <=> 3-Phospho-D-glyceroyl phosphate. D-Glyceraldehyde 3-phosphate + Orthophosphate + NAD+ <=> 3-Phospho-D-glyceroyl phosphate + NADH + H+ (R01061, EC 1.2.1.12). Catalysed by glyceraldehyde 3-phosphate dehydrogenase (phosphorylating): gap (LCC91_02630).
7. 3-Phospho-D-glyceroyl phosphate <=> 3-Phospho-D-glycerate. ATP + 3-Phospho-D-glycerate <=> ADP + 3-Phospho-D-glyceroyl phosphate (R01512, EC 2.7.2.3). Catalysed by phosphoglycerate kinase: LCC91_02635.
8. 3-Phospho-D-glycerate <=> 2-Phospho-D-glycerate. 2-Phospho-D-glycerate <=> 3-Phospho-D-glycerate (R01518, EC 5.4.2.11). Catalysed by 2,3-bisphosphoglycerate-dependent phosphoglycerate mutase: gpmA (LCC91_07200); 2,3-bisphosphoglycerate-dependent phosphoglycerate mutase: LCC91_10580.
9. 2-Phospho-D-glycerate <=> Phosphoenolpyruvate. 2-Phospho-D-glycerate <=> Phosphoenolpyruvate + H2O (R00658, EC 4.2.1.11). Catalysed by enolase 1/2/3: eno (LCC91_06800).
10. Phosphoenolpyruvate => Pyruvate. ATP + Pyruvate <=> ADP + Phosphoenolpyruvate (R00200, EC 2.7.1.40). Catalysed by pyruvate kinase: pyk (LCC91_12035).

Reaction sequence 2
1. Oxaloacetate => Phosphoenolpyruvate. GTP + Oxaloacetate <=> GDP + Phosphoenolpyruvate + CO2 (R00431, EC 4.1.1.32). Catalysed by phosphoenolpyruvate carboxykinase (GTP): LCC91_11455. Alternatively: ITP + Oxaloacetate <=> IDP + Phosphoenolpyruvate + CO2 (R00726, EC 4.1.1.32). Catalysed by phosphoenolpyruvate carboxykinase (GTP): LCC91_11455.
2. Phosphoenolpyruvate <=> 2-Phospho-D-glycerate. Reaction R00658 (eno), as in step 9 of reaction sequence 1.
3. 2-Phospho-D-glycerate <=> 3-Phospho-D-glycerate. Reaction R01518 (gpmA, LCC91_10580), as in step 8 of reaction sequence 1.
4. 3-Phospho-D-glycerate <=> 3-Phospho-D-glyceroyl phosphate. Reaction R01512 (LCC91_02635), as in step 7 of reaction sequence 1.
5. 3-Phospho-D-glyceroyl phosphate <=> D-Glyceraldehyde 3-phosphate. Reaction R01061 (gap), as in step 6 of reaction sequence 1.
6. D-Glyceraldehyde 3-phosphate <=> Glycerone phosphate. Reaction R01015 (tpiA), as in step 5 of reaction sequence 1.
7. Glycerone phosphate + D-Glyceraldehyde 3-phosphate <=> D-Fructose 1,6-bisphosphate. Reaction R01068 (fba), as in step 4 of reaction sequence 1.
8. D-Fructose 1,6-bisphosphate => D-Fructose 6-phosphate. D-Fructose 1,6-bisphosphate + H2O <=> D-Fructose 6-phosphate + Orthophosphate (R00762, EC 3.1.3.11). Catalysed by fructose-1,6-bisphosphatase I / sedoheptulose-1,7-bisphosphatase: LCC91_02610; fructose-1,6-bisphosphatase I: LCC91_06695.

Reaction sequence 3
1. Pyruvate + Thiamin diphosphate => 2-(alpha-Hydroxyethyl)thiamine diphosphate. Pyruvate + Thiamin diphosphate <=> 2-(alpha-Hydroxyethyl)thiamine diphosphate + CO2 (R00014, EC 1.2.4.1). Catalysed by pyruvate dehydrogenase E1 component: aceE (LCC91_05750).
2. 2-(alpha-Hydroxyethyl)thiamine diphosphate + Enzyme N6-(lipoyl)lysine <=> [Dihydrolipoyllysine-residue acetyltransferase] S-acetyldihydrolipoyllysine + Thiamin diphosphate (R03270, EC 1.2.4.1). Catalysed by pyruvate dehydrogenase E1 component: aceE.
3. [Dihydrolipoyllysine-residue acetyltransferase] S-acetyldihydrolipoyllysine <=> Acetyl-CoA + Enzyme N6-(dihydrolipoyl)lysine. Acetyl-CoA + Enzyme N6-(dihydrolipoyl)lysine <=> CoA + [Dihydrolipoyllysine-residue acetyltransferase] S-acetyldihydrolipoyllysine (R02569, EC 2.3.1.12). Catalysed by pyruvate dehydrogenase E2 component (dihydrolipoyllysine-residue acetyltransferase): LCC91_05745.
* Alternative to steps 1-3: Pyruvate => Acetyl-CoA. Pyruvate + CoA + NAD+ <=> Acetyl-CoA + CO2 + NADH + H+ (R00209, EC 1.2.1.104). Catalysed by pyruvate dehydrogenase E1 component: aceE; dihydrolipoyl dehydrogenase: lpdA (LCC91_05400), lpdA (LCC91_05740); pyruvate dehydrogenase E2 component (dihydrolipoyllysine-residue acetyltransferase): LCC91_05745.
4. Enzyme N6-(dihydrolipoyl)lysine <=> Enzyme N6-(lipoyl)lysine. Enzyme N6-(dihydrolipoyl)lysine + NAD+ <=> Enzyme N6-(lipoyl)lysine + NADH + H+ (R07618, EC 1.8.1.4). Catalysed by dihydrolipoyl dehydrogenase: lpdA.

Further reactions
* beta-D-Glucose => beta-D-Glucose 6-phosphate. ATP + beta-D-Glucose <=> ADP + beta-D-Glucose 6-phosphate (R01600, EC 2.7.1.2). Catalysed by glucokinase: glk.
* alpha-D-Glucose 6-phosphate <=> beta-D-Glucose 6-phosphate (R02739, EC 5.3.1.9). Catalysed by glucose-6-phosphate isomerase: pgi.
* alpha-D-Glucose 6-phosphate <=> beta-D-Fructose 6-phosphate (R02740, EC 5.3.1.9). Catalysed by glucose-6-phosphate isomerase: pgi.
* D-Fructose 6-phosphate <=> D-Fructose 1,6-bisphosphate. Diphosphate + D-Fructose 6-phosphate <=> Orthophosphate + D-Fructose 1,6-bisphosphate (R00764, EC 2.7.1.90). Catalysed by ATP-dependent phosphofructokinase / diphosphate-dependent phosphofructokinase: LCC91_11635.
* Pyruvate <=> Phosphoenolpyruvate. ATP + Pyruvate + H2O <=> AMP + Phosphoenolpyruvate + Orthophosphate (R00199, EC 2.7.9.2). Catalysed by pyruvate, water dikinase: ppsA (LCC91_06005).
* Acetate => Acetyl-CoA. ATP + Acetate + CoA <=> AMP + Diphosphate + Acetyl-CoA (R00235, EC 6.2.1.1). Catalysed by acetyl-CoA synthetase: LCC91_06670, acs (LCC91_09120).
* D-Glucose 1-phosphate <=> alpha-D-Glucose 6-phosphate (R00959, EC 5.4.2.2). Catalysed by phosphomannomutase / phosphoglucomutase: LCC91_07100.

Name of this pathway: Glycolysis / Gluconeogenesis - Tepidimonas taiwanensis
KEGG pathway ttw00010
Class: Metabolism > Carbohydrate metabolism

Modules complete in this genome
* Glycolysis, core module involving three-carbon compounds (M00002)
* Gluconeogenesis, oxaloacetate => fructose-6P (M00003)
* Glycolysis (Embden-Meyerhof pathway), glucose => pyruvate (M00001)
* Pyruvate oxidation, pyruvate => acetyl-CoA (M00307)
